Organism: Dissoconium aciculare CBS 342.82. Proteins placed by automatic annotation (unreviewed entries).

Sub-pathway: dimethylallyl diphosphate from isopentenyl diphosphate
Step 1 of 1: isopentenyl-diphosphate Delta-isomerase (EC 5.3.3.2). Genes: K489DRAFT_389359 (A0A6J3M035)
  isopentenyl diphosphate = dimethylallyl diphosphate [RHEA:23284]

Pathway: dimethylallyl diphosphate biosynthesis (isoprenoid biosynthesis) in Dissoconium aciculare CBS 342.82.
